# Cell cycle organisation > DNA replication > initiation > MCM8-9 auxiliary complex > component MCM8

Organism: Hordeum vulgare
Source: MapMan bin assignment (PLAZA 5.0)

Genes assigned to this bin (1):
- Horvu_MOREX_1H01G458900

Identifier: 13.2.2.2.1
Parent bin: Cell cycle organisation > DNA replication > initiation > MCM8-9 auxiliary complex
